DNA damage response > homologous recombination repair (HR) > Smc5-Smc6 complex > NSE1-NSE3-NSE4 subcomplex > ubiquitin ligase component NSE1
Citrus clementina, MapMan bin assignment (PLAZA 5.0)

Identifier: 14.3.6.2.2
Parent bin: DNA damage response > homologous recombination repair (HR) > Smc5-Smc6 complex > NSE1-NSE3-NSE4 subcomplex

Genes assigned to this bin (1):
- LOC18050895 (non-structural maintenance of chromosomes element 1 homolog)
